Organism: Setaria italica
Source: MapMan bin assignment (PLAZA 5.0)

Genes assigned to this bin (2):
- Seita.2G415500
- Seita.3G255600

MapMan bin: Cell wall organisation > cellulose > cellulose synthase complex (CSC) > CSC assembly > regulatory protein (STELLO)
Identifier: 21.1.1.2.1
Parent bin: Cell wall organisation > cellulose > cellulose synthase complex (CSC) > CSC assembly
